Organism: Pedosphaera parvula Ellin514. Proteins placed by automatic annotation (unreviewed entries).

Sub-pathway: L-threonine from L-aspartate
Step 1 of 5: aspartate kinase (EC 2.7.2.4). Genes: Cflav_PD5337 (B9XB17)
  L-aspartate + ATP = 4-phospho-L-aspartate + ADP [RHEA:23776]
Step 2 of 5: aspartate-semialdehyde dehydrogenase (EC 1.2.1.11). Genes: asd (Cflav_PD1227, B9XNS7)
  L-aspartate 4-semialdehyde + phosphate + NADP(+) = 4-phospho-L-aspartate + NADPH + H(+) [RHEA:24284]

Not placed at a step:
Other members. Genes: Cflav_PD5334 (B9XB14)

Pathway: L-threonine biosynthesis (amino-acid biosynthesis) in Pedosphaera parvula Ellin514.
